Pyridoxine 5'-phosphate biosynthesis in Pantherophis guttatus

Class: Cofactor biosynthesis. Proteins placed by automatic annotation (unreviewed entries).

Sub-pathway: pyridoxine 5'-phosphate from D-erythrose 4-phosphate
Step 3 of 5: phosphoserine transaminase (EC 2.6.1.52). Genes: PSAT1 (A0A6P9B510)
  4-(phosphooxy)-L-threonine + 2-oxoglutarate = (R)-3-hydroxy-2-oxo-4-phosphooxybutanoate + L-glutamate [RHEA:16573]
  O-phospho-L-serine + 2-oxoglutarate = 3-phosphooxypyruvate + L-glutamate [RHEA:14329]
